A KEGG organism pathway
Organism: Chloroherpeton thalassium (Prokaryotes > Bacteria > Chlorobiota > Chloroherpeton)
Derived from the reference map by orthology, which does not show that the pathway is active here.

## Reaction sequence 1
1. Acetyl-CoA <=> Acetyl phosphate. Acetyl-CoA + Orthophosphate <=> CoA + Acetyl phosphate (R00230, EC 2.3.1.8). Catalysed by phosphate acetyltransferase: Ctha_2195.
2. Acetyl phosphate <=> Acetate. ATP + Acetate <=> ADP + Acetyl phosphate (R00315, EC 2.7.2.1). Catalysed by acetate kinase: Ctha_0510.

## Further reactions
L-Alanine <=> Pyruvate. L-Alanine + NAD+ + H2O <=> Pyruvate + Ammonia + NADH + H+ (R00396, EC 1.4.1.1). Catalysed by alanine dehydrogenase: Ctha_1693, Ctha_1261.

This pathway is Taurine and hypotaurine metabolism - Chloroherpeton thalassium.
KEGG pathway cts00430
Class: Metabolism > Metabolism of other amino acids

## Modules complete in this genome
Phosphate acetyltransferase-acetate kinase pathway, acetyl-CoA => acetate (M00579)
